One subsystem of AGORA2 Eggerthella lenta 1356FAA, a genome-scale metabolic model of Eggerthella lenta 1356FAA, version 2.01: 5 reactions and 28 genes.

1. D-Arabinonate hydro-lyase
   D-Arabinonate <=> 2-Dehydro-3-deoxy-D-xylonate + Water  (cytosol)
   Genes: Eggerthella_lenta_1356FAA.CDS.802_CDS or Eggerthella_lenta_1356FAA.CDS.802

2. L-arabinitol:NADP oxidoreductase, EC 1.1.1.21
   L-arabinitol + Nicotinamide adenine dinucleotide phosphate <=> L-arabinose + proton + Nicotinamide adenine dinucleotide phosphate - reduced  (cytosol)
   Genes: Eggerthella_lenta_1356FAA.CDS.3070 or Eggerthella_lenta_1356FAA.CDS.3070_CDS

3. UDP galactose:undecaprenyl-phosphate galactose phosphotransferase
   Undecaprenyl phosphate + UDP-D-galactose(2-) <=> alpha-D-Galactosyl-diphosphoundecaprenol + UMP  (cytosol)
   Genes: Eggerthella_lenta_1356FAA.CDS.1110 or Eggerthella_lenta_1356FAA.CDS.2559 or Eggerthella_lenta_1356FAA.CDS.1110_CDS or Eggerthella_lenta_1356FAA.CDS.2559_CDS or Eggerthella_lenta_1356FAA.CDS.210 or Eggerthella_lenta_1356FAA.CDS.210_CDS or Eggerthella_lenta_1356FAA.CDS.56 or Eggerthella_lenta_1356FAA.CDS.258_CDS or Eggerthella_lenta_1356FAA.CDS.211_CDS or Eggerthella_lenta_1356FAA.CDS.166_CDS or Eggerthella_lenta_1356FAA.CDS.1140_CDS or Eggerthella_lenta_1356FAA.CDS.56_CDS or Eggerthella_lenta_1356FAA.CDS.211 or Eggerthella_lenta_1356FAA.CDS.166 or Eggerthella_lenta_1356FAA.CDS.258 or Eggerthella_lenta_1356FAA.CDS.1140

4. UDPglucoseNAD+ oxidoreductase, EC 1.1.1.22
   Water + 2 Nicotinamide adenine dinucleotide + UDPglucose <=> 3 proton + 2 Nicotinamide adenine dinucleotide - reduced + UDP-D-glucuronate  (cytosol)
   Genes: Eggerthella_lenta_1356FAA.CDS.213 or Eggerthella_lenta_1356FAA.CDS.168_CDS or Eggerthella_lenta_1356FAA.CDS.2542 or Eggerthella_lenta_1356FAA.CDS.2542_CDS or Eggerthella_lenta_1356FAA.CDS.213_CDS or Eggerthella_lenta_1356FAA.CDS.168

5. xylose isomerase, EC 5.3.1.5
   aldehydo-D-xylose <=> D-xylulose  (cytosol)
   Genes: Eggerthella_lenta_1356FAA.CDS.1757_CDS or Eggerthella_lenta_1356FAA.CDS.1757

Genes: Eggerthella_lenta_1356FAA.CDS.802_CDS, Eggerthella_lenta_1356FAA.CDS.802, Eggerthella_lenta_1356FAA.CDS.3070, Eggerthella_lenta_1356FAA.CDS.3070_CDS, Eggerthella_lenta_1356FAA.CDS.1110, Eggerthella_lenta_1356FAA.CDS.2559, Eggerthella_lenta_1356FAA.CDS.1110_CDS, Eggerthella_lenta_1356FAA.CDS.2559_CDS, Eggerthella_lenta_1356FAA.CDS.210, Eggerthella_lenta_1356FAA.CDS.210_CDS, Eggerthella_lenta_1356FAA.CDS.56, Eggerthella_lenta_1356FAA.CDS.258_CDS, Eggerthella_lenta_1356FAA.CDS.211_CDS, Eggerthella_lenta_1356FAA.CDS.166_CDS, Eggerthella_lenta_1356FAA.CDS.1140_CDS, Eggerthella_lenta_1356FAA.CDS.56_CDS, Eggerthella_lenta_1356FAA.CDS.211, Eggerthella_lenta_1356FAA.CDS.166, Eggerthella_lenta_1356FAA.CDS.258, Eggerthella_lenta_1356FAA.CDS.1140, Eggerthella_lenta_1356FAA.CDS.213, Eggerthella_lenta_1356FAA.CDS.168_CDS, Eggerthella_lenta_1356FAA.CDS.2542, Eggerthella_lenta_1356FAA.CDS.2542_CDS, Eggerthella_lenta_1356FAA.CDS.213_CDS, Eggerthella_lenta_1356FAA.CDS.168, Eggerthella_lenta_1356FAA.CDS.1757_CDS, Eggerthella_lenta_1356FAA.CDS.1757

Subsystem: Pentose and glucuronate interconversions